D-ribose degradation in Callithrix jacchus

Class: Carbohydrate metabolism. Proteins placed by automatic annotation (unreviewed entries).

Sub-pathway: D-ribose 5-phosphate from beta-D-ribopyranose
Step 2 of 2: ribokinase (EC 2.7.1.15). Genes: RBKS (F7H3K8)
  D-ribose + ATP = D-ribose 5-phosphate + ADP + H(+) [RHEA:13697]

Not placed at a step:
Other members. Genes: RBKS (U3FS10)
